Pathway: D-Amino acid metabolism - Streptococcus australis
KEGG pathway saup00470
Organism: Streptococcus australis (Prokaryotes > Bacteria > Bacilli > Streptococcus)
Genes are placed on KEGG's reference pathway by orthology. The organism may not use every step.
Class: Metabolism > Metabolism of other amino acids

Reactions:
* L-Alanine <=> D-Alanine (R00401, EC 5.1.1.1). Catalysed by alanine racemase: ala (NCTC3168_01142).
* D-Alanine => D-Alanyl-D-alanine. ATP + 2 D-Alanine <=> ADP + Orthophosphate + D-Alanyl-D-alanine (R01150, EC 6.3.2.4). Catalysed by D-alanine-D-alanine ligase: ddlA (NCTC3168_00099).
* D-Alanine => O-D-Alanyl-poly(ribitol phosphate). ATP + D-Alanine + Poly(ribitol phosphate) <=> AMP + Diphosphate + O-D-Alanyl-poly(ribitol phosphate) (R02718, EC 6.1.1.13). Catalysed by D-alanine--poly(phosphoribitol) ligase subunit 1: dltA (NCTC3168_00817); D-alanine--poly(phosphoribitol) ligase subunit 2: dltC (NCTC3168_00819).
* D-Glutamate => UDP-N-acetylmuramoyl-L-alanyl-D-glutamate. ATP + UDP-N-acetylmuramoyl-L-alanine + D-Glutamate <=> ADP + Orthophosphate + UDP-N-acetylmuramoyl-L-alanyl-D-glutamate (R02783, EC 6.3.2.9). Catalysed by UDP-N-acetylmuramoylalanine--D-glutamate ligase: murD (NCTC3168_00188).
* L-Glutamate <=> D-Glutamate (R00260, EC 5.1.1.3). Catalysed by glutamate racemase: murI (NCTC3168_01221).
* meso-2,6-Diaminoheptanedioate => L-Lysine. meso-2,6-Diaminoheptanedioate <=> L-Lysine + CO2 (R00451, EC 4.1.1.20). Catalysed by diaminopimelate decarboxylase: lysA (NCTC3168_01219).
